L-methionine biosynthesis via salvage pathway in Hydrocarboniclastica marina

Class: Amino-acid biosynthesis. Proteins placed by automatic annotation (unreviewed entries).

Sub-pathway: L-methionine from S-methyl-5-thio-alpha-D-ribose 1-phosphate
Step 1 of 6: S-methyl-5-thioribose-1-phosphate isomerase (EC 5.3.1.23). Genes: mtnA (soil367_06170, A0A4P7XFS3)
  5-(methylsulfanyl)-alpha-D-ribose 1-phosphate = 5-(methylsulfanyl)-D-ribulose 1-phosphate [RHEA:19989]
  5-deoxy-alpha-D-ribose 1-phosphate = 5-deoxy-D-ribulose 1-phosphate [RHEA:61296]
Step 2 of 6: methylthioribulose 1-phosphate dehydratase (EC 4.2.1.109). Genes: mtnB (soil367_10840, A0A4P7XI66)
  5-(methylsulfanyl)-D-ribulose 1-phosphate = 5-methylsulfanyl-2,3-dioxopentyl phosphate + H2O [RHEA:15549]
Step 3 of 6: acireductone synthase (EC 3.1.3.77). Genes: mtnC (soil367_10830, A0A4P7XH81)
  5-methylsulfanyl-2,3-dioxopentyl phosphate + H2O = 1,2-dihydroxy-5-(methylsulfanyl)pent-1-en-3-one + phosphate [RHEA:21700]
Step 5 of 6: acireductone dioxygenase (Fe(2+)-requiring) (EC 1.13.11.54); acireductone dioxygenase (Ni(2+)-requiring) (EC 1.13.11.53). Genes: mtnD (soil367_10835, A0A4P7XJ66)
  1,2-dihydroxy-5-(methylsulfanyl)pent-1-en-3-one + O2 = 4-methylsulfanyl-2-oxobutanoate + formate + 2 H(+) [RHEA:24504]
  1,2-dihydroxy-5-(methylsulfanyl)pent-1-en-3-one + O2 = 3-(methylsulfanyl)propanoate + CO + formate + 2 H(+) [RHEA:14161]
